Chromatin organisation > post-translational histone modification > histone lysine methylation > class-I histone methyltransferase activities > PRC2 histone methylation complex > VRN/FIS/EMF core subcomplexes
Oryza sativa Kitaake, MapMan bin assignment (PLAZA 5.0)

Identifier: 12.3.3.2.1.1
Parent bin: Chromatin organisation > post-translational histone modification > histone lysine methylation > class-I histone methyltransferase activities > PRC2 histone methylation complex
Child terms with annotated genes: Chromatin organisation > post-translational histone modification > histone lysine methylation > class-I histone methyltransferase activities > PRC2 histone methylation complex > VRN/FIS/EMF core subcomplexes > component MSI1 (1); Chromatin organisation > post-translational histone modification > histone lysine methylation > class-I histone methyltransferase activities > PRC2 histone methylation complex > VRN/FIS/EMF core subcomplexes > component FIE (2); Chromatin organisation > post-translational histone modification > histone lysine methylation > class-I histone methyltransferase activities > PRC2 histone methylation complex > VRN/FIS/EMF core subcomplexes > component EMF2/VRN2/FIS2 (2); Chromatin organisation > post-translational histone modification > histone lysine methylation > class-I histone methyltransferase activities > PRC2 histone methylation complex > VRN/FIS/EMF core subcomplexes > catalytic component CLF/SWN/MEA (2)

Chromatin organisation > post-translational histone modification > histone lysine methylation > class-I histone methyltransferase activities > PRC2 histone methylation complex > VRN/FIS/EMF core subcomplexes > component MSI1 (1):
OsKitaake03g267500

Chromatin organisation > post-translational histone modification > histone lysine methylation > class-I histone methyltransferase activities > PRC2 histone methylation complex > VRN/FIS/EMF core subcomplexes > component FIE (2):
OsKitaake08g024400, OsKitaake08g024200

Chromatin organisation > post-translational histone modification > histone lysine methylation > class-I histone methyltransferase activities > PRC2 histone methylation complex > VRN/FIS/EMF core subcomplexes > component EMF2/VRN2/FIS2 (2):
OsKitaake04g022400, OsKitaake09g044800

Chromatin organisation > post-translational histone modification > histone lysine methylation > class-I histone methyltransferase activities > PRC2 histone methylation complex > VRN/FIS/EMF core subcomplexes > catalytic component CLF/SWN/MEA (2):
OsKitaake06g113000, OsKitaake03g152000
